# Fatty acid degradation - Glaesserella parasuis SH0165
KEGG pathway hap00071
Organism: Glaesserella parasuis SH0165 (Prokaryotes > Bacteria > other Gammaproteobacteria > Glaesserella)
Genes are placed on KEGG's reference pathway by orthology. The organism may not use every step.
Class: Metabolism > Lipid metabolism

## beta-Oxidation (module M00087, partly present)
1) Palmitoyl-CoA => trans-Hexadec-2-enoyl-CoA. Reaction R01279. No gene is listed for this step.
2) trans-Hexadec-2-enoyl-CoA <=> (S)-3-Hydroxyhexadecanoyl-CoA. (S)-3-Hydroxyhexadecanoyl-CoA <=> trans-Hexadec-2-enoyl-CoA + H2O (R04738, EC 4.2.1.17). Catalysed by 3-hydroxyacyl-CoA dehydrogenase / enoyl-CoA hydratase / 3-hydroxybutyryl-CoA epimerase: fadJ (HAPS_0676).
3) (S)-3-Hydroxyhexadecanoyl-CoA <=> 3-Oxopalmitoyl-CoA. (S)-3-Hydroxyhexadecanoyl-CoA + NAD+ <=> 3-Oxopalmitoyl-CoA + NADH + H+ (R04737, EC 1.1.1.35). Catalysed by 3-hydroxyacyl-CoA dehydrogenase / enoyl-CoA hydratase / 3-hydroxybutyryl-CoA epimerase: fadJ.
4) 3-Oxopalmitoyl-CoA <=> Tetradecanoyl-CoA + Acetyl-CoA. Tetradecanoyl-CoA + Acetyl-CoA <=> CoA + 3-Oxopalmitoyl-CoA (R03991, EC 2.3.1.16). Catalysed by acetyl-CoA acyltransferase: fadI (HAPS_0677).
5) Tetradecanoyl-CoA => trans-Tetradec-2-enoyl-CoA. Reaction R03990. No gene is listed for this step.
6) trans-Tetradec-2-enoyl-CoA <=> (S)-3-Hydroxytetradecanoyl-CoA. (S)-3-Hydroxytetradecanoyl-CoA <=> trans-Tetradec-2-enoyl-CoA + H2O (R04740, EC 4.2.1.17). Catalysed by 3-hydroxyacyl-CoA dehydrogenase / enoyl-CoA hydratase / 3-hydroxybutyryl-CoA epimerase: fadJ.
7) (S)-3-Hydroxytetradecanoyl-CoA <=> 3-Oxotetradecanoyl-CoA. (S)-3-Hydroxytetradecanoyl-CoA + NAD+ <=> 3-Oxotetradecanoyl-CoA + NADH (R04739, EC 1.1.1.35). Catalysed by 3-hydroxyacyl-CoA dehydrogenase / enoyl-CoA hydratase / 3-hydroxybutyryl-CoA epimerase: fadJ.
8) 3-Oxotetradecanoyl-CoA <=> Lauroyl-CoA + Acetyl-CoA. Lauroyl-CoA + Acetyl-CoA <=> CoA + 3-Oxotetradecanoyl-CoA (R03858, EC 2.3.1.16). Catalysed by acetyl-CoA acyltransferase: fadI.
9) Lauroyl-CoA => 2-trans-Dodecenoyl-CoA. Reaction R03857. No gene is listed for this step.
10) 2-trans-Dodecenoyl-CoA <=> (S)-3-Hydroxydodecanoyl-CoA. (S)-3-Hydroxydodecanoyl-CoA <=> 2-trans-Dodecenoyl-CoA + H2O (R04170, EC 4.2.1.17). Catalysed by 3-hydroxyacyl-CoA dehydrogenase / enoyl-CoA hydratase / 3-hydroxybutyryl-CoA epimerase: fadJ.
11) (S)-3-Hydroxydodecanoyl-CoA <=> 3-Oxododecanoyl-CoA. (S)-3-Hydroxydodecanoyl-CoA + NAD+ <=> 3-Oxododecanoyl-CoA + NADH + H+ (R04741, EC 1.1.1.35). Catalysed by 3-hydroxyacyl-CoA dehydrogenase / enoyl-CoA hydratase / 3-hydroxybutyryl-CoA epimerase: fadJ.
12) 3-Oxododecanoyl-CoA <=> Decanoyl-CoA + Acetyl-CoA. Decanoyl-CoA + Acetyl-CoA <=> CoA + 3-Oxododecanoyl-CoA (R04742, EC 2.3.1.16). Catalysed by acetyl-CoA acyltransferase: fadI.
13) Decanoyl-CoA => trans-Dec-2-enoyl-CoA. Reaction R04754. No gene is listed for this step.
14) trans-Dec-2-enoyl-CoA <=> (S)-Hydroxydecanoyl-CoA. (S)-Hydroxydecanoyl-CoA <=> trans-Dec-2-enoyl-CoA + H2O (R04744, EC 4.2.1.17). Catalysed by 3-hydroxyacyl-CoA dehydrogenase / enoyl-CoA hydratase / 3-hydroxybutyryl-CoA epimerase: fadJ.
15) (S)-Hydroxydecanoyl-CoA <=> 3-Oxodecanoyl-CoA. Reaction R04743. No gene is listed for this step.
16) 3-Oxodecanoyl-CoA <=> Octanoyl-CoA + Acetyl-CoA. Octanoyl-CoA + Acetyl-CoA <=> CoA + 3-Oxodecanoyl-CoA (R03778, EC 2.3.1.16). Catalysed by acetyl-CoA acyltransferase: fadI.
17) Octanoyl-CoA => trans-Oct-2-enoyl-CoA. Reaction R03777. No gene is listed for this step.
18) trans-Oct-2-enoyl-CoA <=> (S)-3-Hydroxyoctanoyl-CoA. (S)-3-Hydroxyoctanoyl-CoA <=> trans-Oct-2-enoyl-CoA + H2O (R04746, EC 4.2.1.17). Catalysed by 3-hydroxyacyl-CoA dehydrogenase / enoyl-CoA hydratase / 3-hydroxybutyryl-CoA epimerase: fadJ.
19) (S)-3-Hydroxyoctanoyl-CoA <=> 3-Oxooctanoyl-CoA. (S)-3-Hydroxyoctanoyl-CoA + NAD+ <=> 3-Oxooctanoyl-CoA + NADH + H+ (R04745, EC 1.1.1.35). Catalysed by 3-hydroxyacyl-CoA dehydrogenase / enoyl-CoA hydratase / 3-hydroxybutyryl-CoA epimerase: fadJ.
20) 3-Oxooctanoyl-CoA <=> Hexanoyl-CoA + Acetyl-CoA. Hexanoyl-CoA + Acetyl-CoA <=> CoA + 3-Oxooctanoyl-CoA (R04747, EC 2.3.1.16). Catalysed by acetyl-CoA acyltransferase: fadI.
21) Hexanoyl-CoA => trans-Hex-2-enoyl-CoA. Reaction R04751. No gene is listed for this step.
22) trans-Hex-2-enoyl-CoA <=> (S)-Hydroxyhexanoyl-CoA. (S)-Hydroxyhexanoyl-CoA <=> trans-Hex-2-enoyl-CoA + H2O (R04749, EC 4.2.1.17). Catalysed by 3-hydroxyacyl-CoA dehydrogenase / enoyl-CoA hydratase / 3-hydroxybutyryl-CoA epimerase: fadJ.
23) (S)-Hydroxyhexanoyl-CoA <=> 3-Oxohexanoyl-CoA. (S)-Hydroxyhexanoyl-CoA + NAD+ <=> 3-Oxohexanoyl-CoA + NADH + H+ (R04748, EC 1.1.1.35). Catalysed by 3-hydroxyacyl-CoA dehydrogenase / enoyl-CoA hydratase / 3-hydroxybutyryl-CoA epimerase: fadJ.
24) 3-Oxohexanoyl-CoA <=> Butanoyl-CoA + Acetyl-CoA. Acetyl-CoA + Butanoyl-CoA <=> CoA + 3-Oxohexanoyl-CoA (R01177, EC 2.3.1.16). Catalysed by acetyl-CoA acyltransferase: fadI.
25) Butanoyl-CoA => Crotonoyl-CoA. Reaction R01175. No gene is listed for this step.
26) Crotonoyl-CoA <=> (S)-3-Hydroxybutanoyl-CoA. (S)-3-Hydroxybutanoyl-CoA <=> Crotonoyl-CoA + H2O (R03026, EC 4.2.1.17). Catalysed by 3-hydroxyacyl-CoA dehydrogenase / enoyl-CoA hydratase / 3-hydroxybutyryl-CoA epimerase: fadJ.
27) (S)-3-Hydroxybutanoyl-CoA <=> Acetoacetyl-CoA. (S)-3-Hydroxybutanoyl-CoA + NAD+ <=> Acetoacetyl-CoA + NADH + H+ (R01975, EC 1.1.1.35). Catalysed by 3-hydroxyacyl-CoA dehydrogenase / enoyl-CoA hydratase / 3-hydroxybutyryl-CoA epimerase: fadJ.
28) Acetoacetyl-CoA <=> Acetyl-CoA. 2 Acetyl-CoA <=> CoA + Acetoacetyl-CoA (R00238, EC 2.3.1.16). Catalysed by acetyl-CoA acyltransferase: fadI.

## Further reactions
- Hexadecanoic acid <=> Palmitoyl-CoA. ATP + Hexadecanoic acid + CoA <=> AMP + Palmitoyl-CoA + Diphosphate (R01280, EC 6.2.1.3). Catalysed by long-chain-fatty-acid---CoA ligase: lcfA (HAPS_0217), HAPS_1695.
- (S)-3-Hydroxybutanoyl-CoA <=> (R)-3-Hydroxybutanoyl-CoA (R03276, EC 5.1.2.3). Catalysed by 3-hydroxyacyl-CoA dehydrogenase / enoyl-CoA hydratase / 3-hydroxybutyryl-CoA epimerase: fadJ.

## Modules complete in this genome
- beta-Oxidation, acyl-CoA synthesis (M00086)
